# Ribosome - Radiobacillus deserti
KEGG pathway aqt03010
Organism: Radiobacillus deserti (Prokaryotes > Bacteria > Bacilli > Radiobacillus)
Projected from a reference pathway through KEGG orthologs, so not all of it need apply to this organism.
Class: Genetic Information Processing > Translation

Genes:
* rpsA (FN924_09930): 30S ribosomal protein S1 [K02945]
* rpsB (FN924_08475): 30S ribosomal protein S2 [K02967]
* rpsC (FN924_00790): 30S ribosomal protein S3 [K02982]
* rpsD (FN924_12150): 30S ribosomal protein S4 [K02986]
* FN924_18670: 30S ribosomal protein S6 [K02990]
* rpsG (FN924_00740): 30S ribosomal protein S7 [K02992]
* rpsH (FN924_00830): 30S ribosomal protein S8 [K02994]
* rpsI (FN924_00935): 30S ribosomal protein S9 [K02996]
* rpsJ (FN924_00755): 30S ribosomal protein S10 [K02946]
* rpsK (FN924_00895): 30S ribosomal protein S11 [K02948]
* FN924_00735: 30S ribosomal protein S12 [K02950]
* rpsM (FN924_00890): 30S ribosomal protein S13 [K02952]
* FN924_00825: type Z 30S ribosomal protein S14 [K02954]
* FN924_11750: type Z 30S ribosomal protein S14 [K02954]
* rpsO (FN924_08570): 30S ribosomal protein S15 [K02956]
* rpsQ (FN924_00805): 30S ribosomal protein S17 [K02961]
* rpsR (FN924_18660): 30S ribosomal protein S18 [K02963]
* rpsS (FN924_00780): 30S ribosomal protein S19 [K02965]
* rpsT (FN924_10995): 30S ribosomal protein S20 [K02968]
* FN924_10920: 30S ribosomal protein S21 [K02970]
* FN924_00700: 50S ribosomal protein L1 [K02863]
* rplB (FN924_00775): 50S ribosomal protein L2 [K02886]
* FN924_00760: 50S ribosomal protein L3 [K02906]
* rplD (FN924_00765): 50S ribosomal protein L4 [K02926]
* rplE (FN924_00820): 50S ribosomal protein L5 [K02931]
* FN924_00835: 50S ribosomal protein L6 [K02933]
* FN924_00710: 50S ribosomal protein L7/L12 [K02935]
* FN924_18630: 50S ribosomal protein L9 [K02939]
* FN924_00705: 50S ribosomal protein L10 [K02864]
* rplK (FN924_00695): 50S ribosomal protein L11 [K02867]
* rplM (FN924_00930): 50S ribosomal protein L13 [K02871]
* rplN (FN924_00810): 50S ribosomal protein L14 [K02874]
* FN924_00855: 50S ribosomal protein L15 [K02876]
* rplP (FN924_00795): 50S ribosomal protein L16 [K02878]
* FN924_00905: 50S ribosomal protein L17 [K02879]
* FN924_00840: 50S ribosomal protein L18 [K02881]
* FN924_08235: 50S ribosomal protein L19 [K02884]
* rplT (FN924_11865): 50S ribosomal protein L20 [K02887]
* rplU (FN924_11400): 50S ribosomal protein L21 [K02888]
* FN924_00785: 50S ribosomal protein L22 [K02890]
* FN924_00770: 50S ribosomal protein L23 [K02892]
* FN924_00815: 50S ribosomal protein L24 [K02895]
* FN924_00355: 50S ribosomal protein L25/general stress protein Ctc [K02897]
* FN924_11390: 50S ribosomal protein L27 [K02899]
* FN924_08125: 50S ribosomal protein L28 [K02902]
* FN924_00800: 50S ribosomal protein L29 [K02904]
* rpmD (FN924_00850): 50S ribosomal protein L30 [K02907]
* FN924_16765: type B 50S ribosomal protein L31 [K02909]
* FN924_07805: 50S ribosomal protein L32 [K02911]
* rpmG (FN924_00680): 50S ribosomal protein L33 [K02913]
* rpmG (FN924_10670): 50S ribosomal protein L33 [K02913]
* FN924_18755: 50S ribosomal protein L34 [K02914]
* rpmI (FN924_11870): 50S ribosomal protein L35 [K02916]
* rpmJ (FN924_00885): 50S ribosomal protein L36 [K02919]
* FN924_00875: RNA-binding protein [K02875]
* FN924_04040: 16S ribosomal RNA [K01977]
* FN924_00210: 16S ribosomal RNA [K01977]
* FN924_00980: 16S ribosomal RNA [K01977]
* FN924_02480: 16S ribosomal RNA [K01977]
* FN924_00520: 16S ribosomal RNA [K01977]
* FN924_00580: 16S ribosomal RNA [K01977]
* FN924_05480: 16S ribosomal RNA [K01977]
* FN924_12425: 16S ribosomal RNA [K01977]
* FN924_00995: 23S ribosomal RNA [K01980]
* FN924_00215: 23S ribosomal RNA [K01980]
* FN924_00585: 23S ribosomal RNA [K01980]
* FN924_02485: 23S ribosomal RNA [K01980]
* FN924_04045: 23S ribosomal RNA [K01980]
* FN924_05485: 23S ribosomal RNA [K01980]
* FN924_12420: 23S ribosomal RNA [K01980]
* FN924_00525: 23S ribosomal RNA [K01980]
* rrf (FN924_00530): 5S ribosomal RNA [K01985]
* rrf (FN924_00220): 5S ribosomal RNA [K01985]
* rrf (FN924_00590): 5S ribosomal RNA [K01985]
* rrf (FN924_01000): 5S ribosomal RNA [K01985]
* rrf (FN924_02490): 5S ribosomal RNA [K01985]
* rrf (FN924_04050): 5S ribosomal RNA [K01985]
* rrf (FN924_05490): 5S ribosomal RNA [K01985]
* rrf (FN924_12415): 5S ribosomal RNA [K01985]
